Organism: Roseovarius tolerans. Proteins placed by automatic annotation (unreviewed entries).

Sub-pathway: S-adenosyl-L-methionine from L-methionine
Step 1 of 1: methionine adenosyltransferase (EC 2.5.1.6). Genes: metK (ROTO_17750, A0A0L6CV76)
  L-methionine + ATP + H2O = S-adenosyl-L-methionine + phosphate + diphosphate [RHEA:21080]

Pathway: S-adenosyl-L-methionine biosynthesis (amino-acid biosynthesis) in Roseovarius tolerans.
